One subsystem of 2763657.3 (emmamglass/ProbioticsAndWomensHealth), a genome-scale metabolic model of Congzhengia minquanensis: 9 reactions and 10 genes.
The model file names no subsystems; reactions are grouped by the subsystem or pathway that their identifiers have in BiGG, VMH, KEGG or MetaCyc, so a group may be only a fragment of its pathway.
Identifiers like ruj:E5Z56_08045 are KEGG genes, often of other species, which seem to stand in for this genome's matching genes.

reaction | equation | compartment | EC | gene rule | PMID
Hydroxyethylthiazole Kinase | 4-Methyl-5--2-hydroxyethyl-thiazole + ATP <-> ADP + H+ + 4-Methyl-5--2-phosphoethyl-thiazole | cytosol | 2.7.1.50 | ruj:E5Z56_08045 | -
Tmp-Ppase | 4-Methyl-5--2-phosphoethyl-thiazole + 4-Amino-2-methyl-5-diphosphomethylpyrimidine + H+ <-> PPi + Thiamine phosphate | cytosol | 2.5.1.3 | aarg:Aargi30884_05990 | -
Rxnqt-4191.D | H2O + Thiamine phosphate -> Phosphate + H+ + Thiamin | cytosol | 3.1.3.-, 3.1.3.100, 3.1.3.2 | psuu:Psuf_007680 or clb:Clo1100_1877 | -
Thiamine Pyrophosphokinase | ATP + Thiamin <-> AMP + TPP + H+ | cytosol | 2.7.6.2 | css:Cst_c20600 | -
Thiamin Diphosphate Phosphohydrolase | TPP + H2O <-> Phosphate + H+ + Thiamine phosphate | cytosol | 3.6.1.15 | psuu:Psuf_007680 or clg:Calag_1190 or clb:Clo1100_1877 | -
ATP:thiamine phosphotransferase | ADP + Thiamine phosphate -> ATP + Thiamin | cytosol | 2.7.1.89 | osg:BST96_09565 or mea:Mex_1p1683 | -
1-Deoxy-D-Xylulose-5-Phosphate Synthase | Pyruvate + H+ + Glyceraldehyde3-phosphate -> 1-deoxy-D-xylulose5-phosphate + CO2 | cytosol | 2.2.1.7 | cth:Cthe_0828 | -
Hydroxymethylpyrimidine Kinase (Phosphorylating) | Toxopyrimidine + ATP <-> ADP + H+ + 4-Amino-5-phosphomethyl-2-methylpyrimidine | cytosol | 2.7.1.49 | rho:RHOM_13425 | -
Hydroxymethylpyrimidine Phosphokinase | 4-Amino-5-phosphomethyl-2-methylpyrimidine + ATP <-> ADP + 4-Amino-2-methyl-5-diphosphomethylpyrimidine | cytosol | 2.7.4.7 | rho:RHOM_13425 | -

Subsystem: Thiamine metabolism